Sulfur metabolism in Clostridium acetobutylicum ATCC 824
Subsystem of AGORA2 Clostridium acetobutylicum ATCC 824, a genome-scale metabolic model of Clostridium acetobutylicum ATCC 824, version 2.01. It holds 8 reactions and 16 genes.

1. Adenosine phosphosulfate reductase (2-demethylmenaquinone) (APSRdmq)
   2-Demethylmenaquinol 8 + Phosphoadenosine phosphosulfate -> 2-Demethylmenaquinone 8 + 2 H+ + adenosine 3,5-bismonophosphate(4-) + Sulfite  (cytosol)
   Genes: 272562.1.peg.278 and 272562.1.peg.279

2. AMP,sulfite:(FAD) oxidoreductase (AMPSO3OX), EC 1.8.99.2
   AMP + FAD + 2 H+ + Sulfite <-> 5-adenylyl sulfate(2-) + FADH2  (cytosol)
   Genes: g.602.peg.2818 and g.602.peg.2448

3. Sulfite reductase (ferredoxin), irreversible (FXXRDOi)
   3 Reduced ferredoxin + 2 H+ + Sulfite -> 3 Oxidized ferredoxin + 3 H2O + Hydrogen sulfide  (cytosol)
   Genes: g.602.peg.1931

4. Thiosulfate thiol sulfurtransferase (TSULST)
   2 Reduced glutathione + thiosulfate(2-) <-> Oxidized glutathione + Hydrogen sulfide + Sulfite  (cytosol)
   Genes: g.602.peg.1252 or g.602.peg.1678 or g.602.peg.2962

5. sulfite reductase (NADPH2) (SULRi), EC 1.8.1.2
   5 H+ + 3 NADPH + Sulfite -> 3 H2O + Hydrogen sulfide + 3 NADP+  (cytosol)
   Genes: 272562.1.peg.1669 and 272562.1.peg.1670 and 272562.1.peg.1671

6. Adenosine phosphosulfate reductase (Menaquinol) (APSRmq), EC 1.8.4.8
   Menaquinol 8 + Phosphoadenosine phosphosulfate -> 2 H+ + Menaquinone 8 + adenosine 3,5-bismonophosphate(4-) + Sulfite  (cytosol)

7. Sulfate adenyltransferase (SADT2), EC 2.7.7.4
   ATP + GTP + H2O + sulfate -> 5-adenylyl sulfate(2-) + GDP + phosphate + Diphosphate  (cytosol)
   Genes: 272562.1.peg.283 or 272562.1.peg.284

8. Thioredoxin reductase (EC 1.8.1.9) (TRDRr)
   H+ + NADPH + Oxidized thioredoxin <-> NADP+ + Reduced thioredoxin  (cytosol)
   Genes: g.602.peg.557 or g.602.peg.2843 or g.602.peg.478

Genes: g.602.peg.2818, g.602.peg.2448, 272562.1.peg.278, 272562.1.peg.279, g.602.peg.1931, 272562.1.peg.283, 272562.1.peg.284, 272562.1.peg.1669, 272562.1.peg.1670, 272562.1.peg.1671, g.602.peg.557, g.602.peg.2843, g.602.peg.478, g.602.peg.1252, g.602.peg.1678, g.602.peg.2962